Organism: Helicobacter japonicus. Proteins placed by automatic annotation (unreviewed entries).

Sub-pathway: S-adenosyl-L-methionine from L-methionine
Step 1 of 1: methionine adenosyltransferase (EC 2.5.1.6). Genes: metK (LS65_000345, A0A4U8TRI9)
  L-methionine + ATP + H2O = S-adenosyl-L-methionine + phosphate + diphosphate [RHEA:21080]

Pathway: S-adenosyl-L-methionine biosynthesis (amino-acid biosynthesis) in Helicobacter japonicus.
